# Bacterial chemotaxis - Aequorivita sublithincola
KEGG pathway asl02030
Organism: Aequorivita sublithincola (Prokaryotes > Bacteria > Bacteroidota > Aequorivita)
Projected from a reference pathway through KEGG orthologs, so not all of it need apply to this organism.
Class: Cellular Processes > Cell motility

Chemotaxis is the process by which cells sense chemical gradients in their environment and then move towards more favorable conditions. In chemotaxis, events at the receptors control autophosphorylation of the CheA histidine kinase, and the phosphohistidine is the substrate for the response regulator CheY, which catalyzes the transfer of the phosphoryl group to a conserved aspartate. The resulting CheY-P can interact with the switch mechanism in the motor. This interaction causes a change in behavior, such as in direction or speed of rotation of flagella.

## Genes
Aeqsu_1833: PAS domain S-box [K13924; EC 2.1.1.80, 3.1.1.61]
